# Protein translocation > nucleus > nucleocytoplasmic transport > nuclear pore complex (NPC) > outer ring > scaffold nucleoporin (NUP96/MOS3)

Organism: Beta vulgaris
Source: MapMan bin assignment (PLAZA 5.0)

Genes assigned to this bin (1):
- EL10Ac3g05211

Identifier: 23.5.1.1.1.4
Parent bin: Protein translocation > nucleus > nucleocytoplasmic transport > nuclear pore complex (NPC) > outer ring
